Tricarboxylic acid cycle in Pseudomonas aeruginosa PAO1

Class: Carbohydrate metabolism. Proteins placed by automatic annotation (unreviewed entries).

Sub-pathway: fumarate from succinate (eukaryal route)
Step 1 of 1: succinate dehydrogenase (EC 1.3.5.1). Genes: sdhA (PA1583, Q9I3D5)
  a quinone + succinate = fumarate + a quinol [RHEA:40523]

Sub-pathway: isocitrate from oxaloacetate
Step 1 of 2: citrate synthase (unknown stereospecificity) (EC 2.3.3.16); citrate (Si)-synthase (EC 2.3.3.1); 2-methylcitrate synthase (EC 2.3.3.5). Genes: prpC (PA0795, Q9I5E3)
  oxaloacetate + acetyl-CoA + H2O = citrate + CoA + H(+) [RHEA:16845]
  propanoyl-CoA + oxaloacetate + H2O = (2S,3S)-2-methylcitrate + CoA + H(+) [RHEA:23780]

Not placed at a step:
Other members. Genes: sdhD (PA1582, Q9I3D6)
